1,4-dihydroxy-2-naphthoate biosynthesis in Saccharopolyspora hirsuta

Class: Quinol/quinone metabolism. Proteins placed by automatic annotation (unreviewed entries).

Sub-pathway: 1,4-dihydroxy-2-naphthoate from chorismate
Step 2 of 7: 2-succinyl-5-enolpyruvyl-6-hydroxy-3-cyclohexene-1-carboxylic-acid synthase (EC 2.2.1.9). Genes: menD (F1721_21955, A0A5M7BKE7), menD (F1721_13645, A0A5M7C4P9)
  isochorismate + 2-oxoglutarate + H(+) = 5-enolpyruvoyl-6-hydroxy-2-succinyl-cyclohex-3-ene-1-carboxylate + CO2 [RHEA:25593]
Step 4 of 7: o-succinylbenzoate synthase (EC 4.2.1.113). Genes: menC (F1721_24520, A0A5M7BQN9)
  (1R,6R)-6-hydroxy-2-succinyl-cyclohexa-2,4-diene-1-carboxylate = 2-succinylbenzoate + H2O [RHEA:10196]
Step 6 of 7: 1,4-dihydroxy-2-naphthoyl-CoA synthase (EC 4.1.3.36). Genes: menB (F1721_13640, A0A5M7C1E2)
  2-succinylbenzoyl-CoA + H(+) = 1,4-dihydroxy-2-naphthoyl-CoA + H2O [RHEA:26562]
